Organism: Danio rerio

Inferred computationally, by protein orthology, from the curated human pathway; names of forms and residue numbers follow that pathway's proteins.

Steps in order:

Step 1. FABP1 transports fatty acids into the nucleus
Inputs: FABP1:ligands of PPARA [cytosol]
Outputs: FABP1:ligands of PPARA [nucleoplasm]
Catalysed by: FABP1:ligands of PPARA [cytosol], long-chain fatty acid transmembrane transporter activity (active unit: fabp1b.1) (EC 7.6.2.4)
Where:
  FABP1:ligands of PPARA = complex of Ligands of PPARA, fabp1b.1
  Ligands of PPARA = any of AA, PALM, ALA, EPA, LINA
  AA = arachidonate
  PALM = hexadecanoate
  ALA = alpha-linolenic acid
  EPA = all-cis-5,8,11,14,17-icosapentaenoate
  LINA = linoleic acid
References, PMID: 11226238
Next: step 2, step 4

Step 2. PPARA binds RXRA
Inputs: pparab + Peroxisome Proliferator Receptor Element (PPRE) + RXRA (rxraa)
Outputs: PPARA:RXRA heterodimer
Takes place in: nucleoplasm
Catalysed by: RXRA (rxraa), RNA polymerase II cis-regulatory region sequence-specific DNA binding (active unit: RXRA (rxraa))
Where:
  PPARA:RXRA heterodimer = complex of pparab, Peroxisome Proliferator Receptor Element (PPRE), RXRA (rxraa)
References, PMID: 11330046, 10529898, 8386511, 18288277, 16476485, 16503871
Next: step 3

Step 3. PPARA:RXRA binds Corepressors of PPARA
Inputs: TBL1X + Corepressors of PPARalpha + tbl1xr1a + PPARA:RXRA heterodimer
Outputs: PPARA:RXRA:Corepressors
Takes place in: nucleoplasm
Catalysed by: Corepressors of PPARalpha, transcription corepressor activity
Where:
  Corepressors of PPARalpha = any of sin3aa, SIN3B-1, HDAC3
  PPARA:RXRA:Corepressors = complex of TBL1X, Corepressors of PPARalpha, tbl1xr1a, PPARA:RXRA heterodimer
References, PMID: 11330046, 10529898, 18288277, 16476485, 18292238, 16503871
Next: step 5, step 4

Step 4. Fatty acid ligands activate PPARA
Inputs: FABP1:ligands of PPARA + PPARA:RXRA:Corepressors + Coactivators of PPARalpha
Outputs: fabp1b.1 + PPARA:RXRA Coactivator complex + Corepressors of PPARalpha
Takes place in: nucleoplasm
Catalysed by: PPARA:RXRA:Corepressors, nuclear receptor activity (active unit: pparab)
Where:
  Coactivators of PPARalpha = any of CARM1, med1l, NCOA1, NCOA2, NCOA6, lyn, BIL
  BIL = bilirubin(2-)
  PPARA:RXRA Coactivator complex = complex of TBL1X, Coactivators of PPARalpha, tbl1xr1a, Activated PPARA:RXRA
  Activated PPARA:RXRA = complex of Peroxisome Proliferator Receptor Element (PPRE), PPARA:fatty acid (Activated PPARA), RXRA (rxraa)
  PPARA:fatty acid (Activated PPARA) = complex of Ligands of PPARA, pparab
References, PMID: 11226238, 11330046, 10529898, 17306620, 19289416, 18288277, 14980219, 9171241, 17007889, 16476485, 27071062, 16503871
Next: step 3

Step 5. PPARA binds fibrates
Inputs: fibrates + PPARA:RXRA:Corepressors
Outputs: PPARA:RXRA:fibrates + Corepressors of PPARalpha
Takes place in: nucleoplasm
Where:
  fibrates = any of CI-719, bezafibrate, ABT-335, WIN-35833, AY-61123
  CI-719 = gemfibrozil [Guide to Pharmacology:3439]
  bezafibrate = bezafibrate [Guide to Pharmacology:2668]
  ABT-335 = fenofibrate [Guide to Pharmacology:7186]
  WIN-35833 = ciprofibrate [Guide to Pharmacology:3438]
  AY-61123 = clofibrate [Guide to Pharmacology:2667]
  PPARA:RXRA:fibrates = complex of fibrates, TBL1X, tbl1xr1a, PPARA:RXRA heterodimer
References, PMID: 10494028, 9836620, 23317397, 21889235, 11779144, 2713875, 3318457, 31764986, 22381047
Next: step 3

Genes (14): A0A8M1RLP2, F1R869, carm1, fabp1b.1, hdac3, med1l, ncoa1, ncoa2, pparab, rxraa, sin3aa, sin3b, tbl1x, tbl1xr1a

Name of the pathway: Regulation of lipid metabolism by PPARalpha
Reactome R-DRE-400206; GO: regulation of lipid metabolic process (GO:0019216)

Parent pathway: Metabolism of lipids

References, PMID: 10529898, 18288277, 16476485, 16503871